One subsystem of EMBL GEMs Paenibacillus harenae DSM 16969, a genome-scale metabolic model of Paenibacillus harenae DSM 16969: 3 reactions and 2 genes.
The model file names no subsystems; reactions are grouped by the subsystem or pathway that their identifiers have in BiGG, VMH, KEGG or MetaCyc, so a group may be only a fragment of its pathway.

- Acetyl-CoA + H2O + 2,3,4,5-Tetrahydrodipicolinate -> CoA + N-Acetyl-L-2-amino-6-oxopimelate in the cytosol. L-2,3,4,5-tetrahydrodipicolinate N2-acetyltransferase (EC 2.3.1.89), encoded by WP_028611939.1.
- L-Glutamate + N-Acetyl-L-2-amino-6-oxopimelate <-> 2-Oxoglutarate + N6-Acetyl-LL-2,6-diaminoheptanedioate in the cytosol. E N-acetyl-L,L-diaminopimelate aminotransferase (EC 2.6.1.-), encoded by WP_028612025.1.
- H2O + N6-Acetyl-LL-2,6-diaminoheptanedioate <-> LL-2,6-Diaminoheptanedioate + Acetate in the cytosol. N-acetyl-L,L-diaminopimelate deacetylase (EC 3.5.1.47), no gene assigned.

Subsystem: Lysine biosynthesis